Glycosphingolipid biosynthesis - globo series in Takifugu rubripes
Subsystem of Path2Models BMID000000141467, a genome-scale metabolic model of Takifugu rubripes. It holds 5 reactions and 6 genes.
The model assigns no subsystems; reactions are grouped by the KEGG pathway of their KEGG reaction, so a group may be only a fragment of its pathway. Arrows are two-way because the pipeline did not curate directions.

1. MNXR16397_i, EC 2.4.99.4
   CMP-N-acetyl-beta-neuraminate + MNXM6481 <-> MNXM13384 + CMP  (intracellular)
   Genes: st3gal2 or st3gal1

2. alpha-N-Acetyl-D-galactosaminide N-acetylgalactosaminohydrolase, EC 3.2.1.49
   H2O + N-acetyl-alpha-D-galactosaminyl-(1->3)-N-acetyl-beta-D-galactosaminyl-(1->3)-alpha-D-galactosyl-(1->4)-beta-D-galactosyl-(1->4)-beta-D-glucosyl-(1<->1)-ceramide <-> N-acetyl-D-galactosamine + N-acetyl-beta-D-galactosaminyl-(1->3)-alpha-D-galactosyl-(1->4)-beta-D-galactosyl-(1->4)-beta-D-glucosyl-(1<->1)-ceramide  (intracellular)
   Genes: naga

3. Trihexosylceramide N-acetylhexosaminohydrolase, EC 3.2.1.52
   H2O + N-acetyl-beta-D-galactosaminyl-(1->3)-alpha-D-galactosyl-(1->4)-beta-D-galactosyl-(1->4)-beta-D-glucosyl-(1<->1)-ceramide <-> N-acetyl-D-galactosamine + alpha-D-galactosyl-(1->4)-beta-D-galactosyl-(1->4)-D-glucosyl-(1<->1)-ceramide  (intracellular)
   Genes: hexb

4. Trihexosylceramide galactohydrolase, EC 3.2.1.22, 3.2.1.47
   lactosyl-N-acylsphingosine + D-galactopyranose <-> H2O + alpha-D-galactosyl-(1->4)-beta-D-galactosyl-(1->4)-D-glucosyl-(1<->1)-ceramide  (intracellular)
   Genes: gla

5. MNXR59957_i, EC 2.4.1.152
   GDP-beta-L-fucose(2-) + MNXM9311 <-> MNXM13375 + GDP(2-)  (intracellular)
   Genes: fut9